Gut microbiome atlas model msp_1827: Vitamin B6 metabolism
Organism: unclassified Bacteroidales (metagenomic species pangenome msp_1827)
6 reactions.
The model file names no subsystems; reactions are grouped by the subsystem or pathway that their identifiers have in BiGG, VMH, KEGG or MetaCyc, so a group may be only a fragment of its pathway.

1. ATP:pyridoxal 5'-phosphotransferase (rxn00124), EC 2.7.1.35
   ATP + Pyridoxal -> ADP + Pyridoxal phosphate  (cytosol)

2. ATP:pyridoxal 5'-phosphotransferase (rxn01396), EC 2.7.1.35
   ATP + Pyridoxol -> ADP + Pyridoxine phosphate  (cytosol)

3. ATP:pyridoxal 5'-phosphotransferase (rxn01807), EC 2.7.1.35
   ATP + PM -> ADP + Pyridoxamine phosphate  (cytosol)

4. O-Phospho-4-hydroxy-L-threonine:2-oxoglutarate aminotransferase (rxn03445), EC 2.6.1.52
   2-Oxoglutarate + 4-(Phosphonooxy)-threonine <-> L-Glutamate + 2-Oxo-3-hydroxy-4-phosphobutanoate  (cytosol)

5. NAD-dependent threonine 4-phosphate dehydrogenase (rxn03951), EC 1.1.1.262
   NAD + 4-(Phosphonooxy)-threonine <-> NADH + H+ + 2-Amino-3-oxo-4-phosphonooxybutyrate  (cytosol)

6. rxn05116
   H+ + 2-Amino-3-oxo-4-phosphonooxybutyrate -> CO2 + 3-Amino-2-oxopropyl phosphate  (cytosol)